Neuroactive ligand-receptor interaction - Pomacea canaliculata (golden apple snail)
KEGG pathway pcan04080
Organism: Pomacea canaliculata (golden apple snail) (Eukaryotes > Animals > other Protostomes > Mollusks)
The steps and any description are KEGG's general ones. This genome's genes are matched to them by orthology.
Class: Environmental Information Processing > Signaling molecules and interaction

## Interactions and regulation (reference wiring, genes placed by orthology)
Key: -> activation, -| inhibition, => induced expression, =| repressed expression, --- binding, -+- dissociation, ..> indirect effect, -/- lost interaction, ... state change.
Acetylcholine -> 112553251 [CHRM3] group (112553251 [CHRM3], 112557212 [CHRM3], 112557100 [CHRM3], 112570478 [CHRM3], 112559358 [CHRMN], 112559591 [CHRMN], 112577233 [CHRMN])
L-Adrenaline/L-Noradrenaline -> 112565167 [ADRA1D]/112576065 [ADRB3]
Dopamine -> 112566816 [DRD1] group (112566816 [DRD1], 112559350 [DRD1], 112562473 [DRD1], 112564849 [DRD1], 112567669 [DRD2], 112575468 [DRD2], 112565060 [DRD1N])
112565076 [AVP] -> 112576131 [AVPR1A]/112568834 [AVPR1B]
Calcitonin -> 112563878 [CALCR] group (112563878 [CALCR], 112564179 [CALCR], 112564934 [CALCR], 112564933 [CALCR], 112564769 [CALCRL], 112564969 [CALCRL])
112556886 [LYPD6] -> 112572640 [CHRNA1] group (112572640 [CHRNA1], 112576904 [CHRNA2], 112568215 [CHRNA2], 112570813 [CHRNA2], 112554027 [CHRNA3], 112564681 [CHRNA3], 112562432 [CHRNA6], 112553137 [CHRNA6], 112562952 [CHRNA6], 112555462 [CHRNA10], 112575331 [CHRNB3], 112575333 [CHRNB3], 112575654 [CHRNB3], 112572956 [CHRNB3], 112576010 [CHRNB4])
N-Acetylaspartylglutamate -> 112565911 [GRIN1] group (112565911 [GRIN1], 112561272 [GRIN2B], 112561281 [GRIN2B], 112566923 [GRIN2B], 112573775 [GRIN3A], 112573801 [GRIN3A])
4-Aminobutanoate -> 112560055 [GABRA] group (112560055 [GABRA], 112560739 [GABRA], 112560694 [GABRB], 112555928 [GABRG])
Acetylcholine -> 112572640 [CHRNA1] group
Serotonin -> 112564566 [HTR1] group (112564566 [HTR1], 112564027 [HTR1], 112555388 [HTR2], 112555389 [HTR2], 112564049 [HTR4], 112558025 [HTR6], 112564141 [HTR7])
Histamine -> 112558090 [HRH2] group (112558090 [HRH2], 112567062 [HRH2], 112574281 [HRH3], 112574282 [HRH3], 112573643 [HRH3], 112566665 [HRH3])
ATP/UTP/ADP -> 112562260 [P2RX4]
L-Glutamate -> 112565911 [GRIN1] group
L-Aspartate -> 112565911 [GRIN1] group
L-Cysteate -> 112565911 [GRIN1] group
L-Homocysteic acid -> 112565911 [GRIN1] group
112571257 [GPHA2]/112571241 [GPHB5] -> 112570446 [TSHR]
Melatonin -> 112560695 [MTNR1B]
Glycine -> 112560395 [GLRA2]/112558615 [GLRA3]
beta-Alanine -> 112560395 [GLRA2]/112558615 [GLRA3]
Taurine -> 112560395 [GLRA2]/112558615 [GLRA3]
Bombesin -> 112560019 [GRPR] group (112560019 [GRPR], 112570387 [GRPR], 112567273 [BRS3], 112566124 [BRS3])
Morphine -> 112557604 [OPRL1]/112557747 [OPRL1]/112557438 [OPRL1]
Endomorphin-1/Endomorphin-2 -> 112557604 [OPRL1]/112557747 [OPRL1]/112557438 [OPRL1]
Prostaglandin E2 -> 112553800 [PTGER4]/112574201 [PTGER4]
Porphyrin -> 112565837 [TSPO]
L-Glutamate/L-Aspartate/L-Cysteate -> 112571818 [GRM3]/112572347 [GRM8]
Triiodothyronine/Thyroxine -> 112556072 [THRB]
Adenosine -> 112569912 [ADORA2A]/112555159 [ADORA2B]
4-Aminobutanoate -> 112560531 [GABBR] group (112560531 [GABBR], 112563106 [GABBR], 112560138 [GABBR], 112566153 [GABBR], 112567356 [GABBR], 112575206 [GABBR], 112566439 [GABBR], 112566646 [GABBR], 112566648 [GABBR], 112566649 [GABBR], 112560568 [GABBR])
Progesterone -> 112559823 [PGRMC1_2]
Progesterone -> the complex of 112559823 [PGRMC1_2] + 112562136 [TMEM97]

## Genes
112553251: muscarinic acetylcholine receptor M5-like [K04131]
112557212: muscarinic acetylcholine receptor M3-like [K04131]
112557100: LOW QUALITY PROTEIN: muscarinic acetylcholine receptor gar-2-like [K04131]
112570478: LOW QUALITY PROTEIN: muscarinic acetylcholine receptor M4-like [K04131]
112559358: beta-1 adrenergic receptor-like [K04134]
112559591: beta-4C adrenergic receptor-like [K04134]
112577233: alpha-1B adrenergic receptor-like [K04134]
112565167: alpha-1A adrenergic receptor-like [K04137]
112576065: histamine H2 receptor-like [K04143]
112566816: alpha-1B adrenergic receptor-like [K04144]
112559350: probable G-protein coupled receptor No9 [K04144]
112562473: LOW QUALITY PROTEIN: alpha-2Da adrenergic receptor-like [K04144]
112564849: dopamine receptor 1-like [K04144]
112567669: dopamine D2-like receptor [K04145]
112575468: LOW QUALITY PROTEIN: probable G-protein coupled receptor No9 [K04145]
112565060: dopamine receptor 2-like [K04148]
112558090: probable G-protein coupled receptor 139 [K04150]
112567062: alpha-1B adrenergic receptor-like [K04150]
112574281: histamine H3 receptor-like [K04151]
112574282: LOW QUALITY PROTEIN: histamine H3 receptor-like [K04151]
112573643: histamine H3 receptor-like [K04151]
112566665: LOW QUALITY PROTEIN: histamine H4 receptor-like [K04151]
112564566: 5-hydroxytryptamine receptor-like [K04153]
112564027: LOW QUALITY PROTEIN: 5-hydroxytryptamine receptor-like [K04153]
112555388: LOW QUALITY PROTEIN: 5-hydroxytryptamine receptor 2C-like [K04157]
112555389: alpha-2B adrenergic receptor-like [K04157]
112564049: 5-hydroxytryptamine receptor 4-like [K04160]
112558025: 5-hydroxytryptamine receptor 6-like [K04162]
112564141: 5-hydroxytryptamine receptor 1-like [K04163]
112560019: bombesin receptor subtype-3-like [K04169]
112570387: probable G-protein coupled receptor 139 [K04169]
112567273: LOW QUALITY PROTEIN: neuropeptide CCHamide-1 receptor-like [K04170]
112566124: LOW QUALITY PROTEIN: neuropeptide CCHamide-1 receptor-like [K04170]
112553148: uncharacterized protein LOC112553148 [K04194]
112561510: vasopressin V1a receptor-like [K04194]
112556710: uncharacterized protein LOC112556710 [K04194]
112560570: cholecystokinin receptor type A-like [K04194]
112574346: somatostatin receptor type 2-like [K04194]
112568872: uncharacterized protein LOC112568872 [K04194]
112568883: cholecystokinin receptor type A-like [K04194]
112571575: neuromedin-U receptor 1-like [K04194]
112560436: cholecystokinin receptor-like [K04194]
112560505: cholecystokinin receptor type A-like [K04194]
112555479: cholecystokinin receptor-like [K04194]
112557692: uncharacterized protein LOC112557692 [K04194]
112560877: cholecystokinin receptor type A-like isoform X1 [K04194]
112574296: galanin receptor type 1-like [K04194]
112568885: cholecystokinin receptor type A-like [K04194]
112568886: cholecystokinin receptor type A-like isoform X1 [K04194]
112568193: cholecystokinin receptor type A-like isoform X1 [K04194]
112568204: uncharacterized protein LOC112568204 [K04194]
112569557: cholecystokinin receptor type A-like [K04194]
112555490: growth hormone secretagogue receptor type 1-like [K04231]
112561594: FMRFamide receptor-like [K04284]
112553964: growth hormone secretagogue receptor type 1-like [K04284]
112570300: uncharacterized protein LOC112570300 [K04284]
112570297: probable G-protein coupled receptor 139 [K04284]
112565238: G-protein coupled receptor 54-like isoform X1 [K08374]
112566864: pyrokinin-1 receptor-like [K05052]
112566910: LOW QUALITY PROTEIN: pyrokinin-1 receptor-like [K05052]
112566814: pyrokinin-1 receptor-like [K05052]
112571776: sex peptide receptor-like [K05052]
112553161: FMRFamide receptor-like [K05052]
112554643: neurotensin receptor type 1-like [K05052]
112563885: FMRFamide receptor-like isoform X1 [K05052]
112553175: FMRFamide receptor-like [K05053]
112569799: FMRFamide receptor-like [K05053]
112556498: neuropeptide SIFamide receptor-like [K08375]
112560660: neuropeptide SIFamide receptor-like [K08375]
112575934: neuropeptide SIFamide receptor-like [K08375]
112574475: LOW QUALITY PROTEIN: gastrin/cholecystokinin type [K08375]
112574574: cardioacceleratory peptide receptor-like [K08376]
112572197: cardioacceleratory peptide receptor-like isoform X1 [K08376]
112559885: LOW QUALITY PROTEIN: gonadotropin-releasing hormone receptor-like [K08376]
112575117: LOW QUALITY PROTEIN: cardioacceleratory peptide receptor-like [K08376]
112557989: neuropeptide S receptor-like [K08376]
112573682: LOW QUALITY PROTEIN: probable G-protein coupled receptor 83 [K04210]
112553952: LOW QUALITY PROTEIN: neurotensin receptor type 1-like [K04211]
112557604: nociceptin receptor-like [K04216]
112557747: nociceptin receptor-like [K04216]
112557438: FMRFamide receptor-like [K04216]
112574478: orexin receptor type 2-like isoform X1 [K04239]
112568413: uncharacterized protein LOC112568413 [K04239]
112573859: orexin receptor type 2-like [K04239]
112574215: orexin receptor type 2-like [K04239]
112562908: orexin receptor type 2-like [K04239]
112576949: LOW QUALITY PROTEIN: octopressin receptor-like [K04239]
112576148: allatostatin-A receptor-like [K04221]
112570566: melatonin receptor type 1C-like [K04221]
112576951: substance-P receptor-like [K04223]
112564286: uncharacterized protein LOC112564286 isoform X1 [K04224]
112556073: tachykinin-like peptides receptor 99D [K04224]
112565076: terepressin/terephysin-like [K05242]
112576131: cephalotocin receptor 2-like [K04226]
112568834: LOW QUALITY PROTEIN: cephalotocin receptor 1-like [K04227]
112575301: trypsin alpha-3-like [K01312; EC 3.4.21.4]
112571257: thyrostimulin alpha-2 subunit-like [K25483]
112571241: LOW QUALITY PROTEIN: thyrostimulin beta-5 subunit-like [K25484]
112570446: uncharacterized protein LOC112570446 [K04249]
112553800: prostaglandin E2 receptor EP4 subtype-like [K04261]
112574201: uncharacterized protein LOC112574201 isoform X1 [K04261]
112569912: beta-2 adrenergic receptor-like [K04266]
112555159: uncharacterized protein LOC112555159 [K04267]
112553883: gonadotropin-releasing hormone II receptor-like isoform X1 [K04280]
112554255: gonadotropin-releasing hormone receptor-like isoform X1 [K04280]
112553349: thyrotropin-releasing hormone receptor-like isoform X1 [K04282]
112558243: LOW QUALITY PROTEIN: sex peptide receptor-like [K04282]
112557679: G-protein coupled receptor daf-37-like [K04282]
112572845: thyrotropin-releasing hormone receptor-like [K04282]
112560695: melatonin receptor type 1B-B-like [K04286]
112562163: G-protein coupled receptor GRL101-like [K04307]
112563878: calcitonin gene-related peptide type 1 receptor-like isoform X1 [K04576]
112564179: calcitonin gene-related peptide type 1 receptor-like [K04576]
112564934: calcitonin gene-related peptide type 1 receptor-like [K04576]
112564933: calcitonin gene-related peptide type 1 receptor-like [K04576]
112564769: calcitonin gene-related peptide type 1 receptor-like isoform X1 [K04577]
112564969: calcitonin gene-related peptide type 1 receptor-like isoform X1 [K04577]
112563614: corticotropin-releasing factor receptor 1-like isoform X1 [K04578]
112565107: corticotropin-releasing factor receptor 1-like [K04578]
112564446: adhesion G-protein coupled receptor D1-like isoform X1 [K04578]
112564247: parathyroid hormone 2 receptor-like [K04585]
112564669: parathyroid hormone 2 receptor-like isoform X1 [K04585]
112564016: secretin receptor-like isoform X1 [K04585]
112565127: glucagon receptor-like [K04585]
112565165: parathyroid hormone/parathyroid hormone-related peptide receptor-like [K04585]
112571818: metabotropic glutamate receptor 3-like isoform X1 [K04606]
112572347: metabotropic glutamate receptor 8-like [K04610]
112560531: gamma-aminobutyric acid type [K04615]
112563106: gamma-aminobutyric acid type [K04615]
112560138: gamma-aminobutyric acid type [K04615]
112566153: gamma-aminobutyric acid type [K04615]
112567356: gamma-aminobutyric acid type [K04615]
112575206: gamma-aminobutyric acid type [K04615]
112566439: gamma-aminobutyric acid type [K04615]
112566646: gamma-aminobutyric acid type [K04615]
112566648: gamma-aminobutyric acid type [K04615]
112566649: gamma-aminobutyric acid type [K04615]
112560568: gamma-aminobutyric acid type [K04615]
112565911: glutamate receptor ionotropic, NMDA 1-like isoform X1 [K05208]
112561272: LOW QUALITY PROTEIN: glutamate receptor ionotropic, NMDA 2B-like [K05210]
112561281: LOW QUALITY PROTEIN: glutamate receptor ionotropic, NMDA 2B-like [K05210]
112566923: LOW QUALITY PROTEIN: glutamate receptor ionotropic, NMDA 3B-like [K05210]
112573775: glutamate receptor ionotropic, NMDA 3A-like isoform X1 [K05213]
112573801: glutamate receptor ionotropic, NMDA 3A-like [K05213]
112560055: gamma-aminobutyric acid receptor alpha-like [K05175]
112560739: gamma-aminobutyric acid receptor alpha-like [K05175]
112560694: gamma-aminobutyric acid receptor subunit beta-like [K05181]
112555928: LOW QUALITY PROTEIN: gamma-aminobutyric acid receptor subunit rho-2-like [K05186]
112556886: ly6/PLAUR domain-containing protein 6-like [K25367]
112572640: acetylcholine receptor subunit alpha-like [K04803]
112576904: neuronal acetylcholine receptor subunit alpha-2-like [K04804]
112568215: neuronal acetylcholine receptor subunit alpha-10-like [K04804]
112570813: neuronal acetylcholine receptor subunit beta-3-like [K04804]
112554027: neuronal acetylcholine receptor subunit alpha-3-like [K04805]
112564681: gamma-aminobutyric acid receptor subunit beta-1-like isoform X1 [K04805]
112562432: neuronal acetylcholine receptor subunit alpha-6-like [K04808]
112553137: neuronal acetylcholine receptor subunit alpha-6-like [K04808]
112562952: acetylcholine receptor subunit alpha-type acr-7-like [K04808]
112555462: neuronal acetylcholine receptor subunit alpha-10-like [K04811]
112575331: acetylcholine receptor subunit beta-like [K04814]
112575333: neuronal acetylcholine receptor subunit beta-3-like [K04814]
112575654: acetylcholine receptor subunit delta-like [K04814]
112572956: neuronal acetylcholine receptor subunit beta-3-like isoform X1 [K04814]
112576010: neuronal acetylcholine receptor subunit beta-4-like [K04815]
112562260: P2X purinoceptor 4-like isoform X1 [K05218]
112560395: LOW QUALITY PROTEIN: glycine receptor subunit alpha-2-like [K05194]
112558615: glycine receptor subunit alpha-3-like [K05195]
112565837: translocator protein-like [K05770]
112556072: thyroid hormone receptor beta-like [K08362]
112559823: membrane-associated progesterone receptor component 1-like [K17278]
112562136: sigma intracellular receptor 2-like [K26171]

## Compounds on the reference map, across all species
ATP; ADP; UDP; L-Glutamate; Glycine; L-Aspartate; UTP; beta-Alanine; Adenosine; Taurine; 4-Aminobutanoate; Histamine; Tryptamine; Progesterone; Tyramine; L-Cysteate; L-Noradrenaline; Prostaglandin E2; Prostaglandin F2alpha; 1-Acyl-sn-glycerol 3-phosphate; Prostaglandin D2; Cortisol; Serotonin; L-Adrenaline; Sphinganine 1-phosphate; Prostaglandin I2; Morphine; Melatonin; Thyroxine; Acetylcholine; Leukotriene B4; Leukotriene C4; Thromboxane A2; Triiodothyronine; Dopamine; Octopamine; 2-Acetyl-1-alkyl-sn-glycero-3-phosphocholine; Porphyrin; Leukotriene D4; Leukotriene E4; Sphingosine 1-phosphate; Lipoxin A4; Calcitonin; Anandamide; N-Acetylaspartylglutamate; N-Arachidonyldopamine; N-Oleoyldopamine; 2-Arachidonoylglycerol; Endomorphin-1; Endomorphin-2; Bombesin; L-Homocysteic acid; Palmitoylethanolamide
